One subsystem of AGORA2 Eggerthella lenta AN51LG, a genome-scale metabolic model of Eggerthella lenta AN51LG, version 2.01: 7 reactions and 14 genes.

1. ATP:erythritol 4-phosphotransferase
   ATP + Erythritol ⇌ ADP + D-Erythritol 4-phosphate  (cytosol)
   Genes: Eggerthella_lenta_AN51LG.CDS.1667 or Eggerthella_lenta_AN51LG.CDS.1667_CDS

2. D-Fructose 1-Phosphate D-Glyceraldehyde-3-Phosphate-Lyase, EC 4.1.2.13
   D-Fructose 1-phosphate ⇌ Dihydroxyacetone phosphate + D-Glyceraldehyde  (cytosol)
   Genes: Eggerthella_lenta_AN51LG.CDS.360 or Eggerthella_lenta_AN51LG.CDS.360_CDS

3. Rhamnulose-1-phosphate aldolase, EC 4.1.2.19
   L-Rhamnulose 1-phosphate ⇌ Dihydroxyacetone phosphate + (S)-lactaldehyde  (cytosol)
   Genes: Eggerthella_lenta_AN51LG.CDS.2838 or Eggerthella_lenta_AN51LG.CDS.2838_CDS

4. Fructose-2, 6-Bisphosphate 2-Phosphatase, EC 3.1.3.46
   beta-D-fructofuranose 2,6-bisphosphate(4-) + H2O → D-Fructose 6-phosphate + phosphate  (cytosol)
   Genes: Eggerthella_lenta_AN51LG.CDS.2583_CDS or Eggerthella_lenta_AN51LG.CDS.2583

5. sorbitol-6-phosphate dehydrogenase, EC 1.1.1.140
   NAD+ + D-Sorbitol 6-phosphate ⇌ D-Fructose 6-phosphate + H+ + NADH  (cytosol)
   Genes: (Eggerthella_lenta_AN51LG.CDS.245 or Eggerthella_lenta_AN51LG.CDS.245_CDS) or (Eggerthella_lenta_AN51LG.CDS.245 or Eggerthella_lenta_AN51LG.CDS.245_CDS)

6. salicylaldehyde:NAD+ oxidoreductase
   H2O + NAD+ + Salicylaldehyde ⇌ 2 H+ + NADH + Salicylic acid, o-Hydroxybenzoic acid  (cytosol)
   Genes: Eggerthella_lenta_AN51LG.CDS.2696 or Eggerthella_lenta_AN51LG.CDS.2696_CDS

7. xylose isomerase, EC 5.3.1.5
   D-glucose ⇌ D-Fructose  (cytosol)
   Genes: Eggerthella_lenta_AN51LG.CDS.3078_CDS or Eggerthella_lenta_AN51LG.CDS.3078

Genes: Eggerthella_lenta_AN51LG.CDS.1667, Eggerthella_lenta_AN51LG.CDS.1667_CDS, Eggerthella_lenta_AN51LG.CDS.360, Eggerthella_lenta_AN51LG.CDS.360_CDS, Eggerthella_lenta_AN51LG.CDS.2583_CDS, Eggerthella_lenta_AN51LG.CDS.2583, Eggerthella_lenta_AN51LG.CDS.2838, Eggerthella_lenta_AN51LG.CDS.2838_CDS, Eggerthella_lenta_AN51LG.CDS.245, Eggerthella_lenta_AN51LG.CDS.245_CDS, Eggerthella_lenta_AN51LG.CDS.2696, Eggerthella_lenta_AN51LG.CDS.2696_CDS, Eggerthella_lenta_AN51LG.CDS.3078_CDS, Eggerthella_lenta_AN51LG.CDS.3078

Subsystem: Fructose and mannose metabolism